AGORA2 Butyricimonas virosa DSM 23226: Butanoate metabolism
Organism: Butyricimonas virosa DSM 23226
12 reactions and 8 genes.

1. 4-Hydroxybutanoate:NAD+ oxidoreductase, EC 1.1.1.61
   4-Hydroxybutanoate + Nicotinamide adenine dinucleotide <-> proton + Nicotinamide adenine dinucleotide - reduced + Succinic semialdehyde  (cytosol)
   Genes: g.207074.CDS.1278

2. Vinylacetyl-CoA delta3-delta2-isomerase, EC 5.3.3.3
   3-Butenoyl-CoA <-> crotonoyl-CoA(4-)  (cytosol)
   Genes: g.207074.CDS.1669

3. acyl-CoA dehydrogenase (butanoyl-CoA)
   crotonoyl-CoA(4-) + proton + Nicotinamide adenine dinucleotide - reduced -> Butanoyl-CoA + Nicotinamide adenine dinucleotide  (cytosol)
   Genes: g.207074.CDS.3100

4. butyrate---acetoacetate CoA-transferase, EC 2.8.3.9
   Acetoacetate + Butanoyl-CoA <-> Acetoacetyl-CoA + Butyrate  (cytosol)
   Genes: g.207074.CDS.3036 or g.207074.CDS.3381

5. acetoacetyl-CoA reductase reversible
   Acetoacetyl-CoA + proton + Nicotinamide adenine dinucleotide phosphate - reduced -> (S)-3-hydroxybutanoyl-CoA(4-) + Nicotinamide adenine dinucleotide phosphate  (cytosol)
   Genes: g.207074.CDS.3647 or g.207074.CDS.3647

6. (S)-3-Hydroxybutanoyl-coa[c] 3-epimerase, EC 5.1.2.3
   (S)-3-hydroxybutanoyl-CoA(4-) <-> (R)-3-hydroxybutanoyl-CoA(4-)  (cytosol)

7. Butyrate kinase, reversible, EC 2.7.2.7
   ATP + Butyrate <-> ADP + Butanoyl phosphate  (cytosol)
   Genes: g.207074.CDS.318

8. Butyryl-CoA:acetate CoA-transferase, EC 2.8.3.8
   Acetate + Butanoyl-CoA -> Acetyl-CoA + Butyrate  (cytosol)

9. acetyl-CoA: 4-hydroxybutanoate CoA transferase, EC 2.8.3.-
   4-Hydroxybutanoate + Acetyl-CoA <-> 4-Hydroxybutyryl-CoA + Acetate  (cytosol)
   Genes: g.207074.CDS.1368

10. 3-hydroxybutyryl-CoA dehydratase, EC 4.2.1.55
   4-Hydroxybutyryl-CoA <-> 3-Butenoyl-CoA + Water  (cytosol)
   Genes: g.207074.CDS.1669

11. Conversion of crotonoyl-CoA to butyryl-CoA by Bcd-Etf complex
   crotonoyl-CoA(4-) + Oxidized ferredoxin + 2 proton + 2 Nicotinamide adenine dinucleotide - reduced <-> Butanoyl-CoA + Reduced ferredoxin + 2 Nicotinamide adenine dinucleotide  (cytosol)

12. Ferredoxin:NAD oxidoreductase, generating a proton motive force, periplasmatic
   Reduced ferredoxin [cytosol] + Nicotinamide adenine dinucleotide [cytosol] <-> Oxidized ferredoxin [cytosol] + proton [periplasm] + Nicotinamide adenine dinucleotide - reduced [cytosol]